Organism: Solidesulfovibrio fructosivorans JJ]. Proteins placed by automatic annotation (unreviewed entries).

Sub-pathway: UMP from uracil
Step 1 of 1: uracil phosphoribosyltransferase (EC 2.4.2.9). Genes: upp (DesfrDRAFT_2652, E1JYF3)
  UMP + diphosphate = 5-phospho-alpha-D-ribose 1-diphosphate + uracil [RHEA:13017]

Pathway: UMP biosynthesis via salvage pathway (pyrimidine metabolism) in Solidesulfovibrio fructosivorans JJ].
